One subsystem of EMBL GEMs Rhodococcus corynebacterioides NBRC 14404, a genome-scale metabolic model of Rhodococcus corynebacterioides NBRC 14404: 3 reactions and 2 genes.
The model file names no subsystems; reactions are grouped by the subsystem or pathway that their identifiers have in BiGG, VMH, KEGG or MetaCyc, so a group may be only a fragment of its pathway.

1. HSDx, EC 1.1.1.3
   L-Homoserine + NAD+ <=> L-Aspartate 4-semialdehyde + H+ + NADH  (cytosol)
   Genes: WP_068152146.1

2. L-allo-Threonine Aldolase, EC 4.1.2.5
   L-Allo-threonine => Acetaldehyde + Glycine  (cytosol)
   Genes: WP_082895503.1

3. Threonine aldolase, EC 4.1.2.5
   L-Threonine => Acetaldehyde + Glycine  (cytosol)
   Genes: WP_082895503.1

Subsystem: Glycine, serine, alanine, and threonine metabolism